Malonyl-CoA biosynthesis in Apilactobacillus bombintestini

Class: Lipid metabolism. Proteins placed by automatic annotation (unreviewed entries).

Sub-pathway: malonyl-CoA from acetyl-CoA
Step 1 of 1: acetyl-CoA carboxytransferase (EC 2.1.3.15). Genes: D7I45_01270 (A0A387ANG4), accD (D7I45_01265, A0A387AWQ0)
  N(6)-carboxybiotinyl-L-lysyl-[protein] + acetyl-CoA = N(6)-biotinyl-L-lysyl-[protein] + malonyl-CoA [RHEA:54728]
